MapMan bin: Protein homeostasis > ubiquitin-proteasome system > ubiquitin-fold protein conjugation > ubiquitin conjugation (ubiquitylation) > ubiquitin-ligase E3 activities > RBR-type E3 ligase activities > E3 ubiquitin ligase (RBR-Helicase)
Species: Lotus japonicus
Database: MapMan bin assignment (MapMan store resource 543)
Identifier: 19.2.2.1.4.4.3
Parent bin: Protein homeostasis > ubiquitin-proteasome system > ubiquitin-fold protein conjugation > ubiquitin conjugation (ubiquitylation) > ubiquitin-ligase E3 activities > RBR-type E3 ligase activities

Genes assigned to this bin (2):
- lotjagi5g1v0357200
- lotjagi6g1v0090600
